Organism: Selaginella moellendorffii
Source: MapMan bin assignment (PLAZA 5.0)

Genes assigned to this bin (2):
- SMO130G0001
- SMO351G0440

MapMan bin: Amino acid metabolism > degradation > branched-chain amino acid > valine > methylmalonate-semialdehyde dehydrogenase
Identifier: 4.2.7.6.2
Parent bin: Amino acid metabolism > degradation > branched-chain amino acid > valine
